1-deoxy-D-xylulose 5-phosphate biosynthesis in Marinithermofilum abyssi

Class: Metabolic intermediate biosynthesis. Proteins placed by automatic annotation (unreviewed entries).

Sub-pathway: 1-deoxy-D-xylulose 5-phosphate from D-glyceraldehyde 3-phosphate and pyruvate
Step 1 of 1: 1-deoxy-D-xylulose-5-phosphate synthase (EC 2.2.1.7). Genes: dxs (GCM10011571_09670, A0A8J2VEI1)
  D-glyceraldehyde 3-phosphate + pyruvate + H(+) = 1-deoxy-D-xylulose 5-phosphate + CO2 [RHEA:12605]
